A KEGG organism pathway
Organism: Vibrio antiquarius (Prokaryotes > Bacteria > other Gammaproteobacteria > Vibrio)
The steps and any description are KEGG's general ones. This genome's genes are matched to them by orthology.

Interactions and regulation (reference wiring, genes placed by orthology):
  VEA_002532 [luxS] is linked to the complex of VEA_000536 [luxQ] + VEA_000537 [luxP] via AI-2.
  The complex of VEA_000536 [luxQ] + VEA_000537 [luxP] activates VEA_002952 [luxU] by phosphorylation.
  VEA_002952 [luxU] activates VEA_002951 [luxO] by phosphorylation.
  VEA_003078 [ainS] is linked to VEA_003077 [luxN] via N-(3-Hydroxybutanoyl)-L-homoserine lactone.
  VEA_003077 [luxN] activates VEA_002952 [luxU] by phosphorylation.
  VEA_000288 [cqsA] is linked to VEA_000289 [cqsS] via CAI-1.
  VEA_000289 [cqsS] activates VEA_002952 [luxU] by phosphorylation.
  VEA_002309 [aphA] represses expression of VEA_002553 [hapR].
  VEA_003618 [qseC] activates VEA_003617 [qseB] and VEA_001287 [kdpE] by phosphorylation.
  VEA_002532 [luxS] is linked to R-THMF (relation type not given).
  VEA_002279 [crp]/VEA_003082 [crp] induces expression of VEA_002343 [zur].

Genes:
  VEA_002532: S-ribosylhomocysteine lyase/autoinducer-2 production protein LuxS [K07173; EC 4.4.1.21]
  VEA_000537: autoinducer 2-binding periplasmic protein LuxP precursor [K10910]
  VEA_000536: autoinducer 2 sensor kinase/phosphatase LuxQ [K10909; EC 2.7.13.3, 3.1.3.-]
  VEA_003078: N-(3-hydroxybutanoyl)-L-homoserine lactone synthase LuxM [K13062; EC 2.3.1.184]
  VEA_003077: autoinducer 1 sensor kinase/phosphatase luxN [K15850; EC 2.7.13.3, 3.1.3.-]
  VEA_000288: 8-amino-7-oxononanoate synthase/CqsA [K10915; EC 2.3.-.-]
  VEA_000289: sensor histidine kinase CqsS [K10916; EC 2.7.13.3, 3.1.3.-]
  VEA_002952: phosphorelay protein [K10911]
  VEA_002951: regulatory protein LuxO [K10912]
  VEA_002259: RNA-binding protein Hfq [K03666]
  VEA_002553: quorum-sensing regulator of virulence HapR [K10913]
  VEA_002309: predicted transcriptional regulator [K10917]
  VEA_003088: anthranilate synthase aminase component [K01657; EC 4.1.3.27]
  VEA_003087: anthranilate synthase amidotransferase component [K01658; EC 4.1.3.27]
  VEA_000498: 2-keto-3-deoxy-D-arabino-heptulosonate-7-phosphate synthase I alpha [K01626; EC 2.5.1.54]
  VEA_004406: 2-keto-3-deoxy-D-arabino-heptulosonate-7-phosphate synthase I alpha [K01626; EC 2.5.1.54]
  VEA_003421: 2-keto-3-deoxy-D-arabino-heptulosonate-7-phosphate synthase I alpha [K01626; EC 2.5.1.54]
  VEA_003618: signal transduction histidine kinase [K07645; EC 2.7.13.3]
  VEA_003617: DNA-binding response regulator [K07666]
  VEA_001287: DNA-binding response regulator KdpE [K07667]
  VEA_003630: amino acid/polyamine [K20265]
  VEA_004336: conjugative transfer protein TrbJ [K20266]
  VEA_004334: conjugative transfer protein TrbL [K07344]
  VEA_003671: probable binding protein component of ABC transporter [K02055]
  VEA_000661: putative periplasmic solute-binding protein [K02055]
  VEA_000664: putative permease of ABC transporter [K02053]
  VEA_003666: probable permease of ABC transporter [K02053]
  VEA_003667: putative permease of ABC transporter [K02054]
  VEA_000663: ABC transporter permease protein [K02054]
  VEA_003668: spermidine putrescine transport ATP-binding protein PotA [K02052]
  VEA_000665: spermidine putrescine transport ATP-binding protein PotA [K02052]
  VEA_000400: ABC transporter substrate-binding protein [K01999]
  VEA_000402: High-affinity branched-chain amino acid transport system permease protein LivH [K01997]
  VEA_000401: branched-chain amino acid transport system permease protein livM [K01998]
  VEA_000404: putative high-affinity branched-chain amino acid transport ATP-binding protein [K01995]
  VEA_000399: ABC transporter substrate-binding protein [K01996]
  VEA_000465: fibronectin type III domain protein [K20276]
  VEA_000403: long-chain-fatty-acid--CoA ligase [K01897; EC 6.2.1.3]
  VEA_003081: long-chain-fatty-acid--CoA ligase [K01897; EC 6.2.1.3]
  VEA_004090: long-chain-fatty-acid--CoA ligase [K01897; EC 6.2.1.3]
  VEA_001650: long-chain-fatty-acid--CoA ligase [K01897; EC 6.2.1.3]
  VEA_002279: cyclic AMP receptor protein [K10914]
  VEA_003082: transcriptional regulator Crp/Fnr family [K10914]
  VEA_002343: zinc uptake regulation protein ZUR [K09823]
  VEA_003122: GTP cyclohydrolase II [K01497; EC 3.5.4.25]
  VEA_000986: uncharacterized domain/GTP cyclohydrolase II [K01497; EC 3.5.4.25]
  VEA_004265: diaminohydroxyphosphoribosylaminopyrimidine deaminase/5-amino-6-(5-phosphoribosylamino)uracil reductase [K11752; EC 3.5.4.26, 1.1.1.193]
  VEA_002959: oligopeptide ABC transporter periplasmic oligopeptide-binding protein OppA [K15580]
  VEA_003657: oligopeptide ABC transporter periplasmic oligopeptide-binding protein OppA [K15580]
  VEA_001004: oligopeptide ABC transporter periplasmic oligopeptide-binding protein OppA [K15580]
  VEA_002960: oligopeptide transport system permease protein OppB [K15581]
  VEA_003658: oligopeptide ABC transporter permease protein [K15581]
  VEA_002961: oligopeptide transport system permease protein OppC [K15582]
  VEA_003659: oligopeptide transport system permease protein OppC [K15582]
  VEA_002962: oligopeptide transport ATP-binding protein OppD [K15583]
  VEA_003660: oligopeptide transport ATP-binding protein OppD [K15583]
  VEA_001228: ABC transporter ATP-binding protein [K10823]
  VEA_002963: oligopeptide transport ATP-binding protein OppF [K10823]
  VEA_003661: oligopeptide transport ATP-binding protein OppF [K10823]
  VEA_001974: peptide ABC transporter peptide-binding protein [K02035]
  VEA_002586: (GlcNAc)2 ABC transporter: substrate-binding protein [K02035]
  VEA_001973: peptide ABC transporter permease component [K02033]
  VEA_002585: (GlcNAc)2 ABC transporter permease component 1 [K02033]
  VEA_001972: peptide ABC transporter permease component [K02034]
  VEA_002584: (GlcNAc)2 ABC transporter permease component 2 [K02034]
  VEA_000988: peptide ABC transporter ATP-binding protein [K02031]
  VEA_001851: oligopeptide transport ATP-binding protein OppD [K02031]
  VEA_002583: (GlcNAc)2 ABC transporter ATP-binding component 1 [K02031]
  VEA_001975: peptide ABC transporter ATP-binding protein [K02031]
  VEA_001850: ABC-type oligopeptide transport system ATPase component [K02032]
  VEA_000989: oligopeptide transport ATP-binding protein OppF [K02032]
  VEA_002582: (GlcNAc)2 ABC transporter ATP-binding component 2 [K02032]
  VEA_002016: OxaI/YidC membrane insertion protein [K03217]
  VEA_001489: alkaline serine exoprotease A precursor [K14645; EC 3.4.21.-]
  VEA_000775: regulatory P domain of the subtilisin-like proprotein convertase [K14645; EC 3.4.21.-]
  VEA_002167: preprotein translocase subunit SecE [K03073]
  VEA_002606: preprotein translocase subunit SecG [K03075]
  VEA_001722: preprotein translocase SecY subunit [K03076]
  VEA_004366: preprotein translocase subunit YajC [K03210]
  VEA_004483: protein export cytoplasm protein SecA ATPase RNA helicase [K03070; EC 7.4.2.8]
  VEA_002138: signal recognition particle receptor protein FtsY [K03110]
  VEA_002245: chaperone protein SecB [K03071]
  VEA_002535: signal recognition particle subunit Ffh SRP54 [K03106; EC 3.6.5.4]

Name of this pathway: Quorum sensing - Vibrio antiquarius
KEGG pathway vex02024
Class: Cellular Processes > Cellular community - prokaryotes

Quorum sensing (QS) is a regulatory system that allows bacteria to share information about cell density and adjust gene expression accordingly. All QS bacteria produce and release chemical signal molecules called autoinducers (AIs) that increase in concentration as a function of cell density. The most commonly studied AIs belong to one of the following three categories: acylated homoserine lactones, also referred to as AI-1, used by Gram-negative bacteria; peptide signals, used by Gram-positive bacteria; and AI-2, used by both Gram-negative and Gram-positive bacteria. QS can be divided into at least 4 steps: production of AIs by the bacterial cell; release of AIs, either actively or passively, into the surrounding environment; recognition of AIs by specific receptors; and leading to changes in gene regulation once they exceed a threshold concentration. The processes controlled by QS include virulence, competence, conjugation, antibiotic production, motility, sporulation, and biofilm formation.
